Organism: Monochamus alternatus. Proteins placed by automatic annotation (unreviewed entries).

Other members. Genes: ascB (A0A120MH80)

Pathway: GDP-L-fucose biosynthesis via de novo pathway (nucleotide-sugar biosynthesis) in Monochamus alternatus.
